UDP-alpha-D-glucuronate biosynthesis in Salinibacillus kushneri

Class: Nucleotide-sugar biosynthesis. Proteins placed by automatic annotation (unreviewed entries).

Sub-pathway: UDP-alpha-D-glucuronate from UDP-alpha-D-glucose
Step 1 of 1: UDP-glucose 6-dehydrogenase (EC 1.1.1.22). Genes: SAMN05421676_103360 (A0A1I0D0E8)
  UDP-alpha-D-glucose + 2 NAD(+) + H2O = UDP-alpha-D-glucuronate + 2 NADH + 3 H(+) [RHEA:23596]
